Pentose phosphate pathway in Flavisphingopyxis soli

Class: Carbohydrate degradation. Proteins placed by automatic annotation (unreviewed entries).

Sub-pathway: D-glyceraldehyde 3-phosphate and beta-D-fructose 6-phosphate from D-ribose 5-phosphate and D-xylulose 5-phosphate (non-oxidative stage)
Step 2 of 3: transaldolase (EC 2.2.1.2). Genes: fsa (FSZ31_07830, A0A5C6UAQ0)
  D-sedoheptulose 7-phosphate + D-glyceraldehyde 3-phosphate = D-erythrose 4-phosphate + beta-D-fructose 6-phosphate [RHEA:17053]

Sub-pathway: D-ribulose 5-phosphate from D-glucose 6-phosphate (oxidative stage)
Step 2 of 3: 6-phosphogluconolactonase (EC 3.1.1.31). Genes: pgl (FSZ31_06660, A0A5C6U719)
  6-phospho-D-glucono-1,5-lactone + H2O = 6-phospho-D-gluconate + H(+) [RHEA:12556]
